Organism: Candidatus Daviesbacteria bacterium, genome GCA_016432425.1 (Other_Bacteria); 1 of 17 orthologous groups of one pathway present.

- Ycf37, Photosystem I assembly protein Ycf37, contains TPR repeats (COG5714): HYW45_03475 (QQG43236.1, 304 aa)
Not found in this genome: PsaA (COG5701), PsaB (COG5702), PsaC (COG5703), PsaD (COG5704), PsaE (COG5705), PsaF (COG5706), PsaI (COG5707), PsaJ (COG5708), PsaK (COG5709), PsaL (COG5710), PsaM (COG5711), Ycf4 (COG5712), Ycf3 (COG5713), Ycf33 (COG5715), LHCA5 (COG5743), PsaX (COG5745)

Pathway or system: Photosystem I.
